Organism: Pseudoduganella guangdongensis. Proteins placed by automatic annotation (unreviewed entries).

Sub-pathway: sulfite from sulfate
Step 2 of 3: adenylyl-sulfate kinase (EC 2.7.1.25). Genes: cysC (GTP41_18260, A0A6N9HKL5)
  adenosine 5'-phosphosulfate + ATP = 3'-phosphoadenylyl sulfate + ADP + H(+) [RHEA:24152]

Pathway: hydrogen sulfide biosynthesis (sulfur metabolism) in Pseudoduganella guangdongensis.
